# Glycerophospholipid metabolism - Microcystis protocystis
KEGG pathway mprc00564
Organism: Microcystis protocystis (Prokaryotes > Bacteria > Cyanobacteriota > Microcystis)
The steps and any description are KEGG's general ones. This genome's genes are matched to them by orthology.
Only part of this genome's gene assignments is listed here.
Class: Metabolism > Lipid metabolism

[Reactions]
CDP-diacylglycerol => Phosphatidylglycerophosphate. CDP-diacylglycerol + sn-Glycerol 3-phosphate <=> CMP + Phosphatidylglycerophosphate (R01801, EC 2.7.8.5). Catalysed by CDP-diacylglycerol---glycerol-3-phosphate 3-phosphatidyltransferase: pgsA (ACQY1X_13540).
